# Viral life cycle - HIV-1 - Streptococcus acidominimus
KEGG pathway saco03250
Organism: Streptococcus acidominimus (Prokaryotes > Bacteria > Bacilli > Streptococcus)
Genes are placed on KEGG's reference pathway by orthology. The organism may not use every step.
Class: Genetic Information Processing > Information processing in viruses

Genes
* SAME_01851: peptidyl-prolyl cis-trans isomerase A (cyclophilin A) [K03767; EC 5.2.1.8]
